Pathway: Riboflavin metabolism - Tessaracoccus lapidicaptus
KEGG pathway tla00740
Organism: Tessaracoccus lapidicaptus (Prokaryotes > Bacteria > Actinomycetota > Tessaracoccus)
The steps and any description are KEGG's general ones. This genome's genes are matched to them by orthology.
Class: Metabolism > Metabolism of cofactors and vitamins

Riboflavin biosynthesis, plants and bacteria, GTP => riboflavin/FMN/FAD (module M00125, complete in this genome)
(1) GTP => 2,5-Diamino-6-(5-phospho-D-ribosylamino)pyrimidin-4(3H)-one. GTP + 4 H2O <=> Formate + 2,5-Diamino-6-(5-phospho-D-ribosylamino)pyrimidin-4(3H)-one + 2 Orthophosphate (R00425, EC 3.5.4.25). Catalysed by 3,4-dihydroxy 2-butanone 4-phosphate synthase / GTP cyclohydrolase II: ribBA (TLA_TLA_01943).
(2) 2,5-Diamino-6-(5-phospho-D-ribosylamino)pyrimidin-4(3H)-one => 5-Amino-6-(5'-phosphoribosylamino)uracil. 2,5-Diamino-6-(5-phospho-D-ribosylamino)pyrimidin-4(3H)-one + H2O <=> 5-Amino-6-(5'-phosphoribosylamino)uracil + Ammonia (R03459, EC 3.5.4.26). Catalysed by diaminohydroxyphosphoribosylaminopyrimidine deaminase / 5-amino-6-(5-phosphoribosylamino)uracil reductase: ribD (TLA_TLA_01941).
(3) 5-Amino-6-(5'-phosphoribosylamino)uracil => 5-Amino-6-(5'-phospho-D-ribitylamino)uracil. 5-Amino-6-(5'-phospho-D-ribitylamino)uracil + NADP+ <=> 5-Amino-6-(5'-phosphoribosylamino)uracil + NADPH + H+ (R03458, EC 1.1.1.193). Catalysed by diaminohydroxyphosphoribosylaminopyrimidine deaminase / 5-amino-6-(5-phosphoribosylamino)uracil reductase: ribD.
(4) 5-Amino-6-(5'-phospho-D-ribitylamino)uracil => 5-Amino-6-(1-D-ribitylamino)uracil. Reaction R07280. No gene is listed for this step.
(5) New starting compound: D-Ribulose 5-phosphate => L-3,4-Dihydroxybutan-2-one 4-phosphate. D-Ribulose 5-phosphate <=> L-3,4-Dihydroxybutan-2-one 4-phosphate + Formate (R07281, EC 4.1.99.12). Catalysed by 3,4-dihydroxy 2-butanone 4-phosphate synthase / GTP cyclohydrolase II: ribBA.
(6) 5-Amino-6-(1-D-ribitylamino)uracil + L-3,4-Dihydroxybutan-2-one 4-phosphate => 6,7-Dimethyl-8-(D-ribityl)lumazine. 5-Amino-6-(1-D-ribitylamino)uracil + L-3,4-Dihydroxybutan-2-one 4-phosphate <=> 6,7-Dimethyl-8-(D-ribityl)lumazine + 2 H2O + Orthophosphate (R04457, EC 2.5.1.78). Catalysed by 6,7-dimethyl-8-ribityllumazine synthase: ribH (TLA_TLA_01944).
(7) 6,7-Dimethyl-8-(D-ribityl)lumazine => Riboflavin. 2 6,7-Dimethyl-8-(D-ribityl)lumazine <=> Riboflavin + 5-Amino-6-(1-D-ribitylamino)uracil (R00066, EC 2.5.1.9). Catalysed by riboflavin synthase: ribE (TLA_TLA_01942).
(8) Riboflavin => FMN. ATP + Riboflavin <=> ADP + FMN (R00549, EC 2.7.1.26). Catalysed by riboflavin kinase / FMN adenylyltransferase: ribF (TLA_TLA_02735).
(9) FMN => FAD. ATP + FMN <=> Diphosphate + FAD (R00161, EC 2.7.7.2). Catalysed by riboflavin kinase / FMN adenylyltransferase: ribF.

Further reactions
Reduced FMN => Dimethylbenzimidazole. Reduced FMN + Oxygen <=> Dimethylbenzimidazole + D-Erythrose 4-phosphate + H2O (R09083, EC 1.13.11.79). Catalysed by 5,6-dimethylbenzimidazole synthase: bluB (TLA_TLA_00339).
FMN => Reduced FMN. Reduced FMN + NADP+ <=> FMN + NADPH + H+ (R05706, EC 1.5.1.38). Catalysed by FMN reductase: msuE (TLA_TLA_01776).
Prenol => Dimethylallyl phosphate. Prenol + ATP <=> Dimethylallyl phosphate + ADP (R12897, EC 2.7.1.-). Catalysed by hydroxyethylthiazole kinase: thiM (TLA_TLA_01221).

Modules complete in this genome
Riboflavin biosynthesis, plants and bacteria, GTP => riboflavin/FMN/FAD (M00125)
